Organism: Mesorhizobium australicum. Proteins placed by automatic annotation (unreviewed entries).

Member: anhydro-N-acetylmuramic acid kinase (EC 2.7.1.170). Genes: anmK (SAMN02982922_3288, A0A1X7P697)
  1,6-anhydro-N-acetyl-beta-muramate + ATP + H2O = N-acetyl-D-muramate 6-phosphate + ADP + H(+) [RHEA:24952]

Pathway: 1,6-anhydro-N-acetylmuramate degradation (amino-sugar metabolism) in Mesorhizobium australicum.
